Organism: Aspergillus phoenicis ATCC 13157. Proteins placed by automatic annotation (unreviewed entries).

Sub-pathway: L-alpha-aminoadipate from 2-oxoglutarate
Step 1 of 5: homocitrate synthase (EC 2.3.3.14). Genes: M752DRAFT_272729 (A0A370PXP5)
  acetyl-CoA + 2-oxoglutarate + H2O = (2R)-homocitrate + CoA + H(+) [RHEA:12929]
Step 3 of 5: homoaconitate hydratase (EC 4.2.1.36). Genes: M752DRAFT_280232 (A0A370P4B1)
  (2R,3S)-homoisocitrate = cis-homoaconitate + H2O [RHEA:15485]

Sub-pathway: L-lysine from L-alpha-aminoadipate (fungal route)
Step 1 of 3: L-aminoadipate-semialdehyde dehydrogenase (EC 1.2.1.31); L-2-aminoadipate reductase (EC 1.2.1.95). Genes: M752DRAFT_316990 (A0A370PXV5)
  (S)-2-amino-6-oxohexanoate + NAD(+) + H2O = L-2-aminoadipate + NADH + 2 H(+) [RHEA:12308]
  (S)-2-amino-6-oxohexanoate + NADP(+) + H2O = L-2-aminoadipate + NADPH + 2 H(+) [RHEA:12304]
  (S)-2-amino-6-oxohexanoate + AMP + diphosphate + NADP(+) = L-2-aminoadipate + NADPH + ATP + H(+) [RHEA:46936]
Step 3 of 3: saccharopine dehydrogenase (NAD(+), L-lysine-forming) (EC 1.5.1.7). Genes: M752DRAFT_232308 (A0A370PP78)
  L-saccharopine + NAD(+) + H2O = L-lysine + 2-oxoglutarate + NADH + H(+) [RHEA:12440]

Pathway: L-lysine biosynthesis via AAA pathway (amino-acid biosynthesis) in Aspergillus phoenicis ATCC 13157.
